Urea degradation in Hymenobacter coccineus

Class: Nitrogen metabolism. Proteins placed by automatic annotation (unreviewed entries).

Sub-pathway: CO(2) and NH(3) from urea (urease route)
Step 1 of 1: urease (EC 3.5.1.5). Genes: ureB (BEN49_03055, A0A1G1SSA4), ureC (BEN49_03040, A0A1G1SSB4)
  urea + 2 H2O + H(+) = hydrogencarbonate + 2 NH4(+) [RHEA:20557]
